A KEGG organism pathway
Organism: Glutamicibacter sp. ZJUTW (Prokaryotes > Bacteria > Actinomycetota > Glutamicibacter)
Projected from a reference pathway through KEGG orthologs, so not all of it need apply to this organism.

Reaction sequence 1 (genes listed for only part of it):
Step 1: Catechol => cis,cis-Muconate. Catechol + Oxygen <=> cis,cis-Muconate (R00817, EC 1.13.11.1). Catalysed by catechol 1,2-dioxygenase: catA (F0M17_16090).
Step 2: cis,cis-Muconate <=> (S)-5-Oxo-2,5-dihydrofuran-2-acetate. Reaction R06989. No gene is listed for this step.
Step 3: (S)-5-Oxo-2,5-dihydrofuran-2-acetate <=> 2-Oxo-2,3-dihydrofuran-5-acetate (R06990, EC 5.3.3.4). Catalysed by muconolactone D-isomerase: catC (F0M17_16085).
Step 4: 2-Oxo-2,3-dihydrofuran-5-acetate => 3-Oxoadipate. 2-Oxo-2,3-dihydrofuran-5-acetate + H2O <=> 3-Oxoadipate (R02991, EC 3.1.1.24). Catalysed by 3-oxoadipate enol-lactonase: F0M17_01885.

Further reactions:
Cyclohexane-1-carboxylate => trans-4-Hydroxycyclohexanecarboxylate. Cyclohexane-1-carboxylate + 2 Reduced ferredoxin + Oxygen + 2 H+ <=> trans-4-Hydroxycyclohexanecarboxylate + 2 Oxidized ferredoxin + H2O (R13327, EC 1.14.15.40). Catalysed by 3-phenylpropionate/trans-cinnamate dioxygenase ferredoxin reductase component: F0M17_13320, F0M17_13695, F0M17_15620; ferredoxin, 2Fe-2S: F0M17_15625.
Catechol => 2-Hydroxymuconate semialdehyde. Catechol + Oxygen <=> 2-Hydroxymuconate semialdehyde (R00816, EC 1.13.11.2). Catalysed by catechol 2,3-dioxygenase: F0M17_07570.
2-Hydroxy-2,4-pentadienoate => 4-Hydroxy-2-oxopentanoate. 2-Hydroxy-2,4-pentadienoate + H2O <=> 4-Hydroxy-2-oxopentanoate (R02601, EC 4.2.1.80). Catalysed by 2-keto-4-pentenoate hydratase: F0M17_15915.
2-Hydroxymuconate <=> gamma-Oxalocrotonate (R03966, EC 5.3.2.6). Catalysed by 4-oxalocrotonate tautomerase: F0M17_14445.
3-Oxoadipate => 3-Oxoadipyl-CoA. Succinyl-CoA + 3-Oxoadipate <=> Succinate + 3-Oxoadipyl-CoA (R02990, EC 2.8.3.6). Catalysed by 3-oxoadipate CoA-transferase, alpha subunit: F0M17_02030; 3-oxoadipate CoA-transferase, beta subunit: F0M17_02035.
3-Oxoadipyl-CoA => Succinyl-CoA + Acetyl-CoA. Succinyl-CoA + Acetyl-CoA <=> CoA + 3-Oxoadipyl-CoA (R00829, EC 2.3.1.16). Catalysed by acetyl-CoA acyltransferase: F0M17_10050, F0M17_11070.
3,4-Dihydroxybenzoate => 3-Carboxy-cis,cis-muconate. 3,4-Dihydroxybenzoate + Oxygen <=> 3-Carboxy-cis,cis-muconate (R01631, EC 1.13.11.3). Catalysed by protocatechuate 3,4-dioxygenase, alpha subunit: pcaG (F0M17_01895); protocatechuate 3,4-dioxygenase, beta subunit: pcaH (F0M17_01900).
3-Carboxy-cis,cis-muconate => 2-Carboxy-2,5-dihydro-5-oxofuran-2-acetate. 2-Carboxy-2,5-dihydro-5-oxofuran-2-acetate <=> 3-Carboxy-cis,cis-muconate (R03307, EC 5.5.1.2). Catalysed by 3-carboxy-cis,cis-muconate cycloisomerase: F0M17_01890.
2-Carboxy-2,5-dihydro-5-oxofuran-2-acetate <=> 2-Oxo-2,3-dihydrofuran-5-acetate. 2-Carboxy-2,5-dihydro-5-oxofuran-2-acetate <=> 2-Oxo-2,3-dihydrofuran-5-acetate + CO2 (R03470, EC 4.1.1.44). Catalysed by 4-carboxymuconolactone decarboxylase: pcaC (F0M17_01880).
4-Hydroxybenzoate <=> 3,4-Dihydroxybenzoate. 4-Hydroxybenzoate + Oxygen + NADPH + H+ <=> 3,4-Dihydroxybenzoate + NADP+ + H2O (R01298, EC 1.14.13.2). Catalysed by p-hydroxybenzoate 3-monooxygenase: F0M17_01905.
3-Oxopimeloyl-CoA => Glutaryl-CoA. 3-Oxopimeloyl-CoA + CoA <=> Glutaryl-CoA + Acetyl-CoA (R05586, EC 2.3.1.16). Catalysed by acetyl-CoA acyltransferase: F0M17_10050, F0M17_11070.
Glutaryl-CoA => Crotonoyl-CoA. Glutaryl-CoA + Electron-transferring flavoprotein <=> Crotonoyl-CoA + Reduced electron-transferring flavoprotein + CO2 (R02488, EC 1.3.8.6). Catalysed by glutaryl-CoA dehydrogenase: F0M17_00985, F0M17_01925, F0M17_03095, F0M17_11075, F0M17_13000.
(S)-3-Hydroxybutanoyl-CoA => Acetoacetyl-CoA. (S)-3-Hydroxybutanoyl-CoA + NADP+ <=> Acetoacetyl-CoA + NADPH + H+ (R01976, EC 1.1.1.157). Catalysed by 3-hydroxybutyryl-CoA dehydrogenase: F0M17_03105, F0M17_12070.
Acetoacetyl-CoA => Acetyl-CoA. 2 Acetyl-CoA <=> CoA + Acetoacetyl-CoA (R00238, EC 2.3.1.16, 2.3.1.9). Catalysed by acetyl-CoA C-acetyltransferase: F0M17_11070, F0M17_08115, F0M17_09470, F0M17_14105; acetyl-CoA acyltransferase: F0M17_10050, F0M17_11070.
4-Methoxybenzoate => 4-Hydroxybenzoate. 4-Methoxybenzoate + Reduced acceptor + Oxygen <=> 4-Hydroxybenzoate + Formaldehyde + Acceptor + H2O (R01306, EC 1.14.99.15). Catalysed by 4-methoxybenzoate monooxygenase (O-demethylating): F0M17_06450.
3-Sulfocatechol => 2-Hydroxymuconate. 3-Sulfocatechol + Oxygen + H2O <=> 2-Hydroxymuconate + Sulfite (R07795, EC 1.13.11.2). Catalysed by catechol 2,3-dioxygenase: F0M17_07570.
Benzoate => (1R,6S)-1,6-Dihydroxycyclohexa-2,4-diene-1-carboxylate. Benzoate + NADH + H+ + Oxygen <=> (1R,6S)-1,6-Dihydroxycyclohexa-2,4-diene-1-carboxylate + NAD+ (R05621, EC 1.14.12.10). Catalysed by benzoate/toluate 1,2-dioxygenase subunit alpha: benA (F0M17_16135); benzoate/toluate 1,2-dioxygenase subunit beta: benB (F0M17_16130); benzoate/toluate 1,2-dioxygenase reductase component: F0M17_16125.
(1R,6S)-1,6-Dihydroxycyclohexa-2,4-diene-1-carboxylate => Catechol. (1R,6S)-1,6-Dihydroxycyclohexa-2,4-diene-1-carboxylate + NAD+ <=> Catechol + NADH + CO2 + H+ (R00813, EC 1.3.1.25). Catalysed by dihydroxycyclohexadiene carboxylate dehydrogenase: F0M17_16120.
Benzoate => (1R,6S)-1,6-Dihydroxycyclohexa-2,4-diene-1-carboxylate. Benzoate + NADPH + H+ + Oxygen <=> (1R,6S)-1,6-Dihydroxycyclohexa-2,4-diene-1-carboxylate + NADP+ (R05622, EC 1.14.12.10). Catalysed by benzoate/toluate 1,2-dioxygenase subunit alpha: benA; benzoate/toluate 1,2-dioxygenase subunit beta: benB; benzoate/toluate 1,2-dioxygenase reductase component: F0M17_16125.

Compounds on the reference map, across all species:
Pyruvate; Acetyl-CoA; Oxaloacetate; Acetaldehyde; Catechol; Succinyl-CoA; Phenol; 4-Hydroxybenzoate; Benzoate; 2,3-Dihydroxybenzoate; 3,4-Dihydroxybenzoate; Acetoacetyl-CoA; Benzoyl-CoA; Glutaryl-CoA; Hydroquinone; 3-Hydroxybenzoate; 2-Hydroxy-2,4-pentadienoate; 2,5-Dihydroxybenzoate; 2-Hydroxymuconate semialdehyde; 3-Oxoadipate; Crotonoyl-CoA; Pimeloyl-CoA; (S)-3-Hydroxybutanoyl-CoA; 3-Carboxy-cis,cis-muconate; 2-Carboxy-2,5-dihydro-5-oxofuran-2-acetate; Benzene; Resorcinol; 2-Maleylacetate; 3-Oxoadipyl-CoA; Glutaconyl-1-CoA; cis,cis-Muconate; 2-Hydroxymuconate; 4-Methoxybenzoate; Benzene-1,2,4-triol; 4-Hydroxybenzoyl-CoA; gamma-Oxalocrotonate; 2-Oxo-2,3-dihydrofuran-5-acetate; 4-Hydroxy-2-oxopentanoate; 2-Pyrone-4,6-dicarboxylate; 3-Hydroxy-cis,cis-muconate; 4-Oxocyclohexanecarboxylate; cis-1,2-Dihydrobenzene-1,2-diol; 4-Carboxy-4-hydroxy-2-oxoadipate; (1E,3E)-4-Hydroxybuta-1,3-diene-1,2,4-tricarboxylate; trans-4-Hydroxycyclohexanecarboxylate; (1E)-4-Oxobut-1-ene-1,2,4-tricarboxylate; 3-Carboxy-2-hydroxymuconate semialdehyde; 4-Carboxy-2-hydroxymuconate semialdehyde; 3-Carboxy-2,5-dihydro-5-oxofuran-2-acetate; 2-Hydroxy-2-hydropyrone-4,6-dicarboxylate; Parapyruvate; 4-Methylene-2-oxoglutarate; (1R,6S)-1,6-Dihydroxycyclohexa-2,4-diene-1-carboxylate; Cyclohexa-1,5-diene-1-carbonyl-CoA; 2-Aminobenzenesulfonate; 3-Sulfocatechol; 3-Hydroxypimeloyl-CoA; 3-Oxopimeloyl-CoA; 6-Carboxyhex-2-enoyl-CoA; 6-Hydroxycyclohex-1-ene-1-carbonyl-CoA; Cyclohexa-2,5-diene-1-carbonyl-CoA; Cyclohexa-1,4-diene-1-carbonyl-CoA; Cyclohex-1-ene-1-carbonyl-CoA; 2-Hydroxycyclohexane-1-carbonyl-CoA; 2-Oxocyclohexane-1-carbonyl-CoA; 6-Oxocyclohex-1-ene-1-carbonyl-CoA; Cyclohexane-1-carboxylate; Cyclohexane-1-carbonyl-CoA; 5-Carboxy-2-pentenoyl-CoA; (S)-5-Oxo-2,5-dihydrofuran-2-acetate; 3,4-Didehydroadipyl-CoA; 3,4-Didehydroadipyl-CoA semialdehyde; 2,3-Epoxy-2,3-dihydrobenzoyl-CoA; 2,6-Dihydroxybenzoate; cis-4-Hydroxycyclohexane-1-carboxylate; 4-Oxocyclohex-2-ene-1-carboxylate; 4-Oxocyclohex-2,5-dienecarboxylate

The pathway described above: Benzoate degradation - Glutamicibacter sp. ZJUTW
KEGG pathway glu00362
Class: Metabolism > Xenobiotics biodegradation and metabolism

Modules complete in this genome:
Benzoate degradation, benzoate => catechol / methylbenzoate => methylcatechol (M00551)

Related pathways:
Glycolysis / Gluconeogenesis; Citrate cycle (TCA cycle); Tyrosine metabolism; Phenylalanine metabolism; Chlorocyclohexane and chlorobenzene degradation; Aminobenzoate degradation; Folate biosynthesis
